ABC transporters - Mesorhizobium erdmanii
KEGG pathway merd02010
Organism: Mesorhizobium erdmanii (Prokaryotes > Bacteria > Alphaproteobacteria > Mesorhizobium)
Derived from the reference map by orthology, which does not show that the pathway is active here.
Class: Environmental Information Processing > Membrane transport

The ATP-binding cassette (ABC) transporters form one of the largest known protein families, and are widespread in bacteria, archaea, and eukaryotes. They couple ATP hydrolysis to active transport of a wide variety of substrates such as ions, sugars, lipids, sterols, peptides, proteins, and drugs. The structure of a prokaryotic ABC transporter usually consists of three components; typically two integral membrane proteins each having six transmembrane segments, two peripheral proteins that bind and hydrolyze ATP, and a periplasmic (or lipoprotein) substrate-binding protein. Many of the genes for the three components form operons as in fact observed in many bacterial and archaeal genomes. On the other hand, in a typical eukaryotic ABC transporter, the membrane spanning protein and the ATP-binding protein are fused, forming a multi-domain protein with the membrane-spanning domain (MSD) and the nucleotide-binding domain (NBD).

[Interactions and regulation (reference wiring, genes placed by orthology)]
* Sulfate/Thiosulfate is linked to the complex of EB233_15575 [cysA] + cysW + cysT + EB233_15565 [cysP] (relation type not given).
* Orthophosphate is linked to the complex of EB233_07240 [pstB] + pstA + pstC + pstS (relation type not given).
* Nitrate/Nitrite/Cyanate is linked to the complex of EB233_10885 [nrtC] + ntrB + EB233_10895 [nrtA] (relation type not given).
* Orthophosphoric monoester is linked to the complex of phnC + phnE + phnD/EB233_32175 [phnD] (relation type not given).
* Lipopolysaccharide is linked to the complex of EB233_24825 [wzt] + EB233_24830 [wzm] (relation type not given).
* Alkanesulfonate is linked to the complex of EB233_23405 [ssuB] + EB233_23400 [ssuC] + EB233_23410 [ssuA] (relation type not given).
* Octopine/Nopaline is linked to the complex of EB233_02550 [occP] + EB233_02560 [occQ]/EB233_03455 [occQ] + EB233_02555 [occM]/EB233_03460 [occM] + EB233_02565 [occT]/EB233_03450 [occT] (relation type not given).
* Lipo-oligosaccharide is linked to the complex of nodI + EB233_29670 [nodJ] (relation type not given).
* Spermidine/Putrescine is linked to the complex of EB233_20685 [potA] group (EB233_20685 [potA], EB233_25500 [potA], EB233_26290 [potA], EB233_05590 [potA], EB233_07430 [potA], EB233_10745 [potA], EB233_15265 [potA], EB233_14140 [potA]) + EB233_20675 [potB] group (EB233_20675 [potB], EB233_25525 [potB], EB233_26295 [potB], EB233_05600 [potB], EB233_07440 [potB], EB233_10750 [potB], EB233_14155 [potB], EB233_15255 [potB]) + EB233_26300 [potC] group (EB233_26300 [potC], EB233_20680 [potC], EB233_25520 [potC], EB233_05595 [potC], EB233_07435 [potC], EB233_10755 [potC], EB233_14150 [potC], EB233_15260 [potC]) + EB233_20670 [potD] group (EB233_20670 [potD], EB233_20705 [potD], EB233_25515 [potD], EB233_05605 [potD], EB233_07415 [potD], EB233_07420 [potD], EB233_10760 [potD], EB233_14145 [potD], EB233_15250 [potD]) (relation type not given).
* Thiamine is linked to the complex of thiQ + thiP + EB233_06665 [thiB] (relation type not given).
* Fe3+ is linked to the complex of EB233_07605 [afuC]/EB233_08060 [afuC] + EB233_07600 [afuB]/EB233_08065 [afuB] + EB233_07595 [afuA]/EB233_08070 [afuA] (relation type not given).
* Molybdate is linked to the complex of modC + EB233_16390 [modB] + EB233_16385 [modA] (relation type not given).
* L-Cystine is linked to the complex of EB233_06705 [tcyC] + EB233_06700 [tcyB] + EB233_06695 [tcyA] (relation type not given).
* L-Amino acid is linked to the complex of EB233_23210 [aapP] + EB233_23215 [aapM] + EB233_23220 [aapQ] + EB233_23225 [aapJ] (relation type not given).
* Lipoprotein is linked to the complex of EB233_04490 [lolD]/EB233_08535 [lolD]/EB233_16920 [lolD] + EB233_08530 [lolC_E_F]/EB233_16915 [lolC_E_F] (relation type not given).
* Putrescine is linked to the complex of EB233_28600 [potI] + EB233_28610 [potG] + EB233_28615 [potF]/EB233_01015 [potF] + EB233_28605 [potH] (relation type not given).
* 2-Aminoethylphosphonate is linked to the complex of EB233_26540 [phnV] + EB233_26550 [phnT] + EB233_26555 [phnS] + EB233_26545 [phnU] (relation type not given).
* Lipopolysaccharide is linked to the complex of lptB + lptG + lptF (relation type not given).
* Heme is linked to the complex of ccmA + ccmB + EB233_22550 [ccmC] (relation type not given).
* Maltose/Maltodextrin is linked to ugpC group (ugpC, EB233_02935 [malK], EB233_03570 [malK], EB233_25905 [msmX], EB233_25910 [msmX], EB233_26085 [msmX], EB233_27385 [msmX], EB233_01190 [msmX], EB233_01195 [msmX], EB233_08915 [msmX], EB233_08920 [msmX], EB233_10005 [msmX], EB233_15305 [msmX], EB233_15310 [msmX], EB233_15410 [msmX]) (relation type not given).
* Betaine/Choline/L-Proline is linked to the complex of choV/EB233_25655 [proV] + choW/EB233_25660 [proW] + choX/EB233_25650 [proX] (relation type not given).
* Betaine/Choline/L-Proline is linked to the complex of EB233_21995 [opuA] + EB233_21990 [opuBD]/EB233_22000 [opuBD] + EB233_22005 [opuC] (relation type not given).
* Galactose oligosaccharide/Cyclomaltodextrin/Maltodextrin is linked to ugpC group (relation type not given).
* L-Valine/L-Leucine/L-Isoleucine is linked to the complex of EB233_26235 [livF] group (EB233_26235 [livF], EB233_03065 [livF], EB233_06285 [livF], EB233_26345 [livF]) + EB233_26150 [livG] group (EB233_26150 [livG], EB233_26230 [livG], EB233_26340 [livG], EB233_01530 [livG], EB233_03060 [livG], EB233_06280 [livG]) + livM group (livM, EB233_26160 [livM], EB233_26245 [livM], EB233_01520 [livM], EB233_03055 [livM], EB233_26355 [livM]) + EB233_26165 [livH] group (EB233_26165 [livH], EB233_26240 [livH], EB233_26350 [livH], EB233_01525 [livH], EB233_01710 [livH], EB233_03050 [livH], EB233_06270 [livH]) + EB233_26310 [livK] group (EB233_26310 [livK], EB233_21310 [livK], EB233_24195 [livK], EB233_26155 [livK], EB233_26225 [livK], EB233_01515 [livK], EB233_03045 [livK], EB233_06295 [livK], EB233_12250 [livK]) (relation type not given).
* Melibiose/Raffinose/Isomaltotriose is linked to the complex of EB233_25905 [msmX] group (ugpC, EB233_25905 [msmX], EB233_25910 [msmX], EB233_26085 [msmX], EB233_27385 [msmX], EB233_01190 [msmX], EB233_01195 [msmX], EB233_08915 [msmX], EB233_08920 [msmX], EB233_10005 [msmX], EB233_15305 [msmX], EB233_15310 [msmX], EB233_15410 [msmX]) + EB233_26830 [msmG] group (EB233_26830 [msmG], EB233_03580 [msmG], EB233_12615 [msmG], EB233_12805 [msmG]) + EB233_26825 [msmF] group (EB233_26825 [msmF], EB233_03585 [msmF], EB233_12620 [msmF], EB233_12810 [msmF]) + EB233_26815 [msmE] group (EB233_26815 [msmE], EB233_03590 [msmE], EB233_12625 [msmE], EB233_12815 [msmE]) (relation type not given).
* Lactose/L-Arabinose is linked to the complex of ugpC + EB233_29010 [lacG] + EB233_29015 [lacF] + EB233_29020 [lacE] (relation type not given).
* Mannitol/D-Sorbitol is linked to the complex of ugpC group + EB233_02930 [smoG] + EB233_02925 [smoF] + EB233_02920 [smoE] (relation type not given).
* Urea is linked to the complex of urtE/EB233_26415 [urtE] + urtD/EB233_26410 [urtD] + urtC/EB233_26405 [urtC] + urtB + urtA/EB233_26420 [urtA]/EB233_28405 [urtA] (relation type not given).
* Sucrose/Maltose/alpha,alpha-Trehalose is linked to the complex of EB233_01960 [aglE] + EB233_25905 [msmX] group + EB233_01970 [aglG] + EB233_01965 [aglF] (relation type not given).
* Oligopeptide is linked to the complex of EB233_24635 [oppF] + EB233_24640 [oppC] + EB233_24645 [oppB] + EB233_24650 [oppA] (relation type not given).
* Dipeptide/Heme/5-Aminolevulinate is linked to the complex of EB233_00685 [dppF]/EB233_00615 [dppF] + EB233_00690 [dppD]/EB233_00610 [dppD] + EB233_00695 [dppC]/EB233_00605 [dppC] + EB233_00600 [dppB]/EB233_00700 [dppB] + EB233_00595 [dppA]/EB233_00705 [dppA] (relation type not given).
* alpha,alpha-Trehalose/Maltose is linked to ugpC/EB233_02935 [malK]/EB233_03570 [malK] (relation type not given).
* Cellobiose is linked to EB233_25905 [msmX] group (relation type not given).
* alpha-1,5-L-Arabinobiose/alpha-1,5-L-Arabinotriose/alpha-1,5-L-Arabinotetraose is linked to EB233_25905 [msmX] group (relation type not given).
* Chitobiose is linked to EB233_25905 [msmX] group (relation type not given).
* Phospholipid is linked to the complex of EB233_18740 [mlaF] + EB233_18735 [mlaE] + EB233_18745 [mlaD] (relation type not given).
* Fe(III)hydroxamate is linked to the complex of EB233_31685 [fhuD] + fhuB + EB233_05695 [fhuC] (relation type not given).
* D-Glucose/D-Mannose is linked to the complex of EB233_25905 [msmX] group + EB233_28500 [gtsC]/EB233_09150 [gtsC]/EB233_10010 [gtsC] + EB233_28495 [gtsB]/EB233_09145 [gtsB]/EB233_10015 [gtsB] + EB233_28490 [gtsA]/EB233_09140 [gtsA]/EB233_10020 [gtsA] (relation type not given).
* Adenosine/Inosine/Uridine is linked to the complex of EB233_19895 [bmpA] group (EB233_19895 [bmpA], EB233_26875 [bmpA], EB233_28555 [bmpA], EB233_05655 [bmpA], EB233_09670 [bmpA], EB233_11035 [bmpA]) + EB233_19890 [nupC] group (EB233_19890 [nupC], EB233_26890 [nupC], EB233_28570 [nupC], EB233_05675 [nupC], EB233_09645 [nupC], EB233_11050 [nupC]) + EB233_19880 [nupA] group (EB233_19880 [nupA], EB233_26880 [nupA], EB233_28560 [nupA], EB233_05665 [nupA], EB233_09655 [nupA], EB233_11040 [nupA]) + EB233_19885 [nupB] group (EB233_19885 [nupB], EB233_26885 [nupB], EB233_28565 [nupB], EB233_05670 [nupB], EB233_09650 [nupB], EB233_11045 [nupB]) (relation type not given).
* D-Xylose is linked to the complex of EB233_07270 [xylG] + EB233_07265 [xylH] + xylF (relation type not given).
* AI-2/D-Ribose/D-Xylose is linked to the complex of EB233_12980 [rbsA] group (EB233_12980 [rbsA], EB233_24385 [rbsA], EB233_21635 [rbsA], EB233_08830 [rbsA], EB233_22965 [rbsA], EB233_26475 [rbsA], EB233_02595 [rbsA], EB233_02675 [rbsA], EB233_05535 [rbsA], EB233_07700 [rbsA], EB233_09085 [rbsA], EB233_13060 [rbsA], EB233_14680 [rbsA], EB233_15535 [rbsA], EB233_18110 [rbsA], EB233_26470 [rbsA]) + EB233_24390 [rbsC] group (EB233_24390 [rbsC], EB233_21645 [rbsC], EB233_22960 [rbsC], EB233_26480 [rbsC], EB233_26485 [rbsC], EB233_28425 [rbsC], EB233_28430 [rbsC], EB233_02585 [rbsC], EB233_02590 [rbsC], EB233_02670 [rbsC], EB233_05540 [rbsC], EB233_05545 [rbsC], EB233_07705 [rbsC], EB233_08825 [rbsC], EB233_09080 [rbsC], EB233_12985 [rbsC], EB233_13065 [rbsC], EB233_14665 [rbsC], EB233_14675 [rbsC], EB233_15375 [rbsC], EB233_15385 [rbsC], EB233_15480 [rbsC], EB233_15540 [rbsC], EB233_15545 [rbsC], EB233_18115 [rbsC]) + EB233_21640 [rbsB] group (EB233_21640 [rbsB], EB233_22955 [rbsB], EB233_24380 [rbsB], EB233_26465 [rbsB], EB233_28420 [rbsB], EB233_02600 [rbsB], EB233_02605 [rbsB], EB233_02680 [rbsB], EB233_05530 [rbsB], EB233_07710 [rbsB], EB233_08820 [rbsB], EB233_09090 [rbsB], EB233_12990 [rbsB], EB233_13070 [rbsB], EB233_14590 [rbsB], EB233_14685 [rbsB], EB233_15380 [rbsB], EB233_15490 [rbsB], EB233_15530 [rbsB], EB233_18105 [rbsB]) (relation type not given).
* Biotin is linked to EB233_24880 [bioY]/EB233_25320 [bioY] (relation type not given).
* D-Fructose is linked to the complex of EB233_24700 [frcA]/EB233_12790 [frcA] + EB233_24705 [frcC]/EB233_12785 [frcC] + EB233_24710 [frcB]/EB233_12780 [frcB] (relation type not given).
* D-Rhamnose is linked to the complex of EB233_31725 [rhaT] + EB233_31735 [rhaQ] + EB233_31730 [rhaP] + rhaS (relation type not given).
* Erythritol is linked to the complex of EB233_28450 [eryE]/EB233_16415 [eryE] + EB233_28455 [eryF]/EB233_16410 [eryF] + EB233_28440 [eryG]/EB233_16405 [eryG] (relation type not given).
* Biotin is linked to EB233_24880 [bioY]/EB233_25320 [bioY] (relation type not given).
* sn-Glycerol 3-phosphate is linked to the complex of EB233_08055 [ugpC] + EB233_08050 [ugpE] + EB233_08045 [ugpA] + EB233_08040 [ugpB] (relation type not given).
* myo-Inositol is linked to the complex of EB233_13640 [iatA]/EB233_02460 [inositol transport system ATP-binding protein] + EB233_13645 [iatP]/EB233_02455 [inositol transport system permease protein] + EB233_13635 [ibpA]/EB233_02450 [inositol transport system substrate-binding protein] (relation type not given).

[Genes]
* EB233_15565: sulfate ABC transporter substrate-binding protein [K02048]
* EB233_15590: sulfate ABC transporter substrate-binding protein [K23163]
* cysT (EB233_15585): sulfate ABC transporter permease subunit CysT [K02046]
* cysW (EB233_15580): sulfate ABC transporter permease subunit CysW [K02047]
* EB233_15575: sulfate/molybdate ABC transporter ATP-binding protein [K02045; EC 7.3.2.3]
* EB233_10895: nitrate ABC transporter substrate-binding protein [K15576]
* ntrB (EB233_10890): nitrate ABC transporter, permease protein [K15577]
* EB233_10885: ABC transporter ATP-binding protein [K15578; EC 7.3.2.4]
* EB233_23410: ABC transporter substrate-binding protein [K15553]
* EB233_23400: ABC transporter permease [K15554]
* EB233_23405: ABC transporter ATP-binding protein [K15555; EC 7.6.2.14]
* EB233_16385: molybdate ABC transporter substrate-binding protein [K02020]
* EB233_16390: molybdate ABC transporter permease subunit [K02018]
* modC (EB233_16395): molybdenum ABC transporter ATP-binding protein [K02017; EC 7.3.2.5]
* EB233_07595: extracellular solute-binding protein [K02012]
* EB233_08070: iron ABC transporter substrate-binding protein [K02012]
* EB233_07600: iron ABC transporter permease [K02011]
* EB233_08065: iron ABC transporter permease [K02011]
* EB233_07605: ABC transporter ATP-binding protein [K02010; EC 7.2.2.7]
* EB233_08060: ABC transporter ATP-binding protein [K02010; EC 7.2.2.7]
* EB233_06665: thiamine ABC transporter substrate binding subunit [K02064]
* thiP (EB233_06670): thiamine/thiamine pyrophosphate ABC transporter, permease protein [K02063]
* thiQ (EB233_06675): thiamine ABC transporter ATP-binding protein [K02062; EC 7.6.2.15]
* EB233_20670: spermidine/putrescine ABC transporter substrate-binding protein [K11069]
* EB233_20705: extracellular solute-binding protein [K11069]
* EB233_25515: extracellular solute-binding protein [K11069]
* EB233_05605: spermidine/putrescine ABC transporter substrate-binding protein [K11069]
* EB233_07415: polyamine ABC transporter substrate-binding protein [K11069]
* EB233_07420: extracellular solute-binding protein [K11069]
* EB233_10760: extracellular solute-binding protein [K11069]
* EB233_14145: extracellular solute-binding protein [K11069]
* EB233_15250: extracellular solute-binding protein [K11069]
* EB233_26300: ABC transporter permease [K11070]
* EB233_20680: ABC transporter permease [K11070]
* EB233_25520: ABC transporter permease [K11070]
* EB233_05595: ABC transporter permease [K11070]
* EB233_07435: ABC transporter permease [K11070]
* EB233_10755: ABC transporter permease [K11070]
* EB233_14150: ABC transporter permease [K11070]
* EB233_15260: ABC transporter permease [K11070]
* EB233_20675: ABC transporter permease [K11071]
* EB233_25525: ABC transporter permease [K11071]
* EB233_26295: ABC transporter permease [K11071]
* EB233_05600: ABC transporter permease [K11071]
* EB233_07440: ABC transporter permease [K11071]
* EB233_10750: ABC transporter permease [K11071]
* EB233_14155: ABC transporter permease [K11071]
* EB233_15255: ABC transporter permease [K11071]
* EB233_20685: ABC transporter ATP-binding protein [K11072; EC 7.6.2.11]
* EB233_25500: ABC transporter ATP-binding protein [K11072; EC 7.6.2.11]
* EB233_26290: ABC transporter ATP-binding protein [K11072; EC 7.6.2.11]
* EB233_05590: ABC transporter ATP-binding protein [K11072; EC 7.6.2.11]
* EB233_07430: ABC transporter ATP-binding protein [K11072; EC 7.6.2.11]
* EB233_10745: ABC transporter ATP-binding protein [K11072; EC 7.6.2.11]
* EB233_15265: ABC transporter ATP-binding protein [K11072; EC 7.6.2.11]
* EB233_14140: ABC transporter ATP-binding protein [K11072; EC 7.6.2.11]
* EB233_28615: polyamine ABC transporter substrate-binding protein [K11073]
* EB233_01015: polyamine ABC transporter substrate-binding protein [K11073]
* EB233_28600: ABC transporter permease subunit [K11074]
* EB233_28605: ABC transporter permease subunit [K11075]
* EB233_28610: ABC transporter ATP-binding protein [K11076; EC 7.6.2.16]
* EB233_26555: 2-aminoethylphosphonate ABC transporter substrate-binding protein [K11081]
* EB233_26540: ABC transporter permease subunit [K11082]
* EB233_26545: 2-aminoethylphosphonate ABC transporter permease subunit [K11083]
* EB233_26550: ATP-binding cassette domain-containing protein [K11084]
* choX (EB233_23145): choline ABC transporter substrate-binding protein [K02002]
* EB233_25650: ABC transporter [K02002]
* choX (EB233_11420): choline ABC transporter substrate-binding protein [K02002]
* EB233_25660: ABC transporter permease subunit [K02001]
* choW (EB233_11425): choline ABC transporter permease subunit [K02001]
* EB233_25655: glycine betaine/L-proline ABC transporter ATP-binding protein [K02000; EC 7.6.2.9]
* choV (EB233_11430): choline ABC transporter ATP-binding protein [K02000; EC 7.6.2.9]
* EB233_22005: ABC transporter substrate-binding protein [K05845]
* EB233_21990: ABC transporter permease [K05846]
* EB233_22000: ABC transporter permease [K05846]
* EB233_21995: ABC transporter ATP-binding protein [K05847; EC 7.6.2.9]
* EB233_02935: ABC transporter ATP-binding protein [K10111; EC 7.5.2.-]
* EB233_03570: ABC transporter ATP-binding protein [K10111; EC 7.5.2.-]
* ugpC (EB233_12800): sn-glycerol-3-phosphate ABC transporter ATP-binding protein UgpC [K10111; EC 7.5.2.-]
* ugpC (EB233_21680): sn-glycerol-3-phosphate ABC transporter ATP-binding protein UgpC [K10112; EC 7.5.2.-]
* EB233_25905: ABC transporter ATP-binding protein [K10112; EC 7.5.2.-]
* EB233_25910: ABC transporter ATP-binding protein [K10112; EC 7.5.2.-]
* EB233_26085: ABC transporter ATP-binding protein [K10112; EC 7.5.2.-]
* ugpC (EB233_26515): sn-glycerol-3-phosphate ABC transporter ATP-binding protein UgpC [K10112; EC 7.5.2.-]
* ugpC (EB233_27300): sn-glycerol-3-phosphate ABC transporter ATP-binding protein UgpC [K10112; EC 7.5.2.-]
* EB233_27385: ABC transporter ATP-binding protein [K10112; EC 7.5.2.-]
* ugpC (EB233_28505): sn-glycerol-3-phosphate ABC transporter ATP-binding protein UgpC [K10112; EC 7.5.2.-]
* EB233_01190: ABC transporter ATP-binding protein [K10112; EC 7.5.2.-]
* EB233_01195: ABC transporter ATP-binding protein [K10112; EC 7.5.2.-]
* ugpC (EB233_02960): sn-glycerol-3-phosphate ABC transporter ATP-binding protein UgpC [K10112; EC 7.5.2.-]
* ugpC (EB233_05765): sn-glycerol-3-phosphate ABC transporter ATP-binding protein UgpC [K10112; EC 7.5.2.-]
* ugpC (EB233_07505): sn-glycerol-3-phosphate ABC transporter ATP-binding protein UgpC [K10112; EC 7.5.2.-]
* ugpC (EB233_08510): sn-glycerol-3-phosphate ABC transporter ATP-binding protein UgpC [K10112; EC 7.5.2.-]
* EB233_08915: ABC transporter ATP-binding protein [K10112; EC 7.5.2.-]
* EB233_08920: ABC transporter ATP-binding protein [K10112; EC 7.5.2.-]
* ugpC (EB233_09155): sn-glycerol-3-phosphate ABC transporter ATP-binding protein UgpC [K10112; EC 7.5.2.-]
* EB233_10005: ABC transporter ATP-binding protein [K10112; EC 7.5.2.-]
* ugpC (EB233_12605): sn-glycerol-3-phosphate ABC transporter ATP-binding protein UgpC [K10112; EC 7.5.2.-]
* EB233_15305: ABC transporter ATP-binding protein [K10112; EC 7.5.2.-]
* EB233_15310: ABC transporter ATP-binding protein [K10112; EC 7.5.2.-]
* EB233_15410: ABC transporter ATP-binding protein [K10112; EC 7.5.2.-]
* ugpC (EB233_18560): sn-glycerol-3-phosphate ABC transporter ATP-binding protein UgpC [K10112; EC 7.5.2.-]
* EB233_26815: extracellular solute-binding protein [K10117]
* EB233_03590: carbohydrate ABC transporter substrate-binding protein [K10117]
* EB233_12625: extracellular solute-binding protein [K10117]
* EB233_12815: extracellular solute-binding protein [K10117]
* EB233_26825: sugar ABC transporter permease [K10118]
* EB233_03585: sugar ABC transporter permease [K10118]
* EB233_12620: sugar ABC transporter permease [K10118]
* EB233_12810: sugar ABC transporter permease [K10118]
* EB233_26830: carbohydrate ABC transporter permease [K10119]
* EB233_03580: carbohydrate ABC transporter permease [K10119]
* EB233_12615: carbohydrate ABC transporter permease [K10119]
* EB233_12805: carbohydrate ABC transporter permease [K10119]
* EB233_29020: extracellular solute-binding protein [K10188]
* EB233_29015: sugar ABC transporter permease [K10189]
* EB233_29010: carbohydrate ABC transporter permease [K10190]
* ugpC (EB233_29005): sn-glycerol-3-phosphate ABC transporter ATP-binding protein UgpC [K10191]
* EB233_02920: sugar ABC transporter substrate-binding protein [K10227]
* EB233_02925: sugar ABC transporter permease [K10228]
* EB233_02930: carbohydrate ABC transporter permease [K10229]
* EB233_01960: carbohydrate ABC transporter substrate-binding protein [K10232]
* EB233_01965: sugar ABC transporter permease [K10233]
* EB233_01970: carbohydrate ABC transporter permease [K10234]
* ugpC (EB233_01980): sn-glycerol-3-phosphate ABC transporter ATP-binding protein UgpC [K10235]
* EB233_31895: sugar ABC transporter substrate-binding protein [K10546]
* EB233_31905: sugar ABC transporter permease [K10547]
* EB233_31900: sugar ABC transporter ATP-binding protein [K10548; EC 7.5.2.-]
* EB233_18745: MCE family protein [K02067]
* EB233_18735: ABC transporter permease [K02066]
* EB233_18740: ABC transporter ATP-binding protein [K02065]
* EB233_19895: BMP family ABC transporter substrate-binding protein [K07335]
* EB233_26875: BMP family ABC transporter substrate-binding protein [K07335]
* EB233_28555: BMP family ABC transporter substrate-binding protein [K07335]
* EB233_05655: BMP family ABC transporter substrate-binding protein [K07335]
* EB233_09670: BMP family ABC transporter substrate-binding protein [K07335]
* EB233_11035: BMP family ABC transporter substrate-binding protein [K07335]
* EB233_19885: ABC transporter permease [K23535]
* EB233_26885: ABC transporter permease [K23535]
* EB233_28565: ABC transporter permease [K23535]
* EB233_05670: ABC transporter permease [K23535]
* EB233_09650: ABC transporter permease [K23535]
* EB233_11045: ABC transporter permease [K23535]
* EB233_19890: ABC transporter permease [K23536]
* EB233_26890: ABC transporter permease [K23536]
* EB233_28570: ABC transporter permease [K23536]
* EB233_05675: ABC transporter permease [K23536]
* EB233_09645: ABC transporter permease [K23536]
* EB233_11050: ABC transporter permease [K23536]
* EB233_19880: ABC transporter ATP-binding protein [K23537]
* EB233_26880: ABC transporter ATP-binding protein [K23537]
* EB233_28560: ABC transporter ATP-binding protein [K23537]
* EB233_05665: ABC transporter ATP-binding protein [K23537]
* EB233_09655: ABC transporter ATP-binding protein [K23537]
* EB233_11040: ABC transporter ATP-binding protein [K23537]
* EB233_28490: carbohydrate ABC transporter substrate-binding protein [K17315]
* EB233_09140: carbohydrate ABC transporter substrate-binding protein [K17315]
* EB233_10020: carbohydrate ABC transporter substrate-binding protein [K17315]
* EB233_28495: sugar ABC transporter permease [K17316]
* EB233_09145: sugar ABC transporter permease [K17316]
* EB233_10015: sugar ABC transporter permease [K17316]
* EB233_28500: carbohydrate ABC transporter permease [K17317]
* EB233_09150: carbohydrate ABC transporter permease [K17317]
* EB233_10010: carbohydrate ABC transporter permease [K17317]
* EB233_21640: sugar ABC transporter substrate-binding protein [K10439]
* EB233_22955: ABC transporter substrate-binding protein [K10439]
* EB233_24380: sugar ABC transporter substrate-binding protein [K10439]
* EB233_26465: ribose ABC transporter substrate-binding protein [K10439]
* EB233_28420: sugar ABC transporter substrate-binding protein [K10439]
* EB233_02600: sugar ABC transporter substrate-binding protein [K10439]
* EB233_02605: sugar ABC transporter substrate-binding protein [K10439]
* EB233_02680: ABC transporter substrate-binding protein [K10439]
* EB233_05530: ABC transporter substrate-binding protein [K10439]
* EB233_07710: ABC transporter [K10439]
* EB233_08820: sugar ABC transporter substrate-binding protein [K10439]
* EB233_09090: ABC transporter substrate-binding protein [K10439]
* EB233_12990: sugar ABC transporter substrate-binding protein [K10439]
* EB233_13070: ABC transporter substrate-binding protein [K10439]
* EB233_14590: sugar ABC transporter substrate-binding protein [K10439]
* EB233_14685: sugar ABC transporter substrate-binding protein [K10439]
* EB233_15380: sugar ABC transporter substrate-binding protein [K10439]
* EB233_15490: sugar ABC transporter substrate-binding protein [K10439]
* EB233_15530: ribose ABC transporter substrate-binding protein [K10439]
* EB233_18105: sugar ABC transporter substrate-binding protein [K10439]
* EB233_24390: ABC transporter permease [K10440]
* EB233_21645: ABC transporter permease [K10440]
* EB233_22960: ABC transporter permease [K10440]
* EB233_26480: ABC transporter permease [K10440]
* EB233_26485: ABC transporter permease [K10440]
* EB233_28425: ATP-binding cassette domain-containing protein [K10440]
* EB233_28430: ABC transporter permease [K10440]
* EB233_02585: ABC transporter permease [K10440]
* EB233_02590: ABC transporter permease [K10440]
* EB233_02670: ABC transporter permease [K10440]
* EB233_05540: ABC transporter permease [K10440]
* EB233_05545: ABC transporter permease [K10440]
* EB233_07705: ribose ABC transporter permease [K10440]
* EB233_08825: ribose ABC transporter [K10440]
* EB233_09080: ABC transporter permease [K10440]
* EB233_12985: ABC transporter permease [K10440]
* EB233_13065: ABC transporter permease [K10440]
* EB233_14665: ABC transporter permease [K10440]
* EB233_14675: ABC transporter permease [K10440]
* EB233_15375: ABC transporter permease [K10440]
* EB233_15385: ABC transporter permease [K10440]
* EB233_15480: ABC transporter permease [K10440]
* EB233_15540: ABC transporter permease [K10440]
* EB233_15545: ABC transporter permease [K10440]
* EB233_18115: ABC transporter permease [K10440]
* EB233_12980: sugar ABC transporter ATP-binding protein [K10441; EC 7.5.2.7]
* EB233_24385: sugar ABC transporter ATP-binding protein [K10441; EC 7.5.2.7]
* EB233_21635: sugar ABC transporter ATP-binding protein [K10441; EC 7.5.2.7]
* EB233_08830: sugar ABC transporter ATP-binding protein [K10441; EC 7.5.2.7]
* EB233_22965: sugar ABC transporter ATP-binding protein [K10441; EC 7.5.2.7]
* EB233_26475: sugar ABC transporter ATP-binding protein [K10441; EC 7.5.2.7]
* EB233_02595: sugar ABC transporter ATP-binding protein [K10441; EC 7.5.2.7]
* EB233_02675: sugar ABC transporter ATP-binding protein [K10441; EC 7.5.2.7]
* EB233_05535: sugar ABC transporter ATP-binding protein [K10441; EC 7.5.2.7]
* EB233_07700: sugar ABC transporter ATP-binding protein [K10441; EC 7.5.2.7]
* EB233_09085: sugar ABC transporter ATP-binding protein [K10441; EC 7.5.2.7]
* EB233_13060: sugar ABC transporter ATP-binding protein [K10441; EC 7.5.2.7]
* EB233_14680: sugar ABC transporter ATP-binding protein [K10441; EC 7.5.2.7]
* EB233_15535: sugar ABC transporter ATP-binding protein [K10441; EC 7.5.2.7]
* EB233_18110: sugar ABC transporter ATP-binding protein [K10441; EC 7.5.2.7]
* EB233_26470: sugar ABC transporter ATP-binding protein [K10441; EC 7.5.2.7]
* xylF (EB233_07260): D-xylose ABC transporter substrate-binding protein [K10543]
* EB233_07265: sugar ABC transporter permease [K10544]
* EB233_07270: sugar ABC transporter ATP-binding protein [K10545; EC 7.5.2.10]
* EB233_24710: sugar ABC transporter substrate-binding protein [K10552]
* EB233_12780: sugar ABC transporter substrate-binding protein [K10552]
* EB233_24705: ABC transporter permease [K10553]
* EB233_12785: ABC transporter permease [K10553]
* EB233_24700: sugar ABC transporter ATP-binding protein [K10554]
* EB233_12790: sugar ABC transporter ATP-binding protein [K10554]
* rhaS (EB233_31720): rhamnose ABC transporter substrate-binding protein [K10559]
* EB233_31730: ABC transporter permease [K10560]
* EB233_31735: ABC transporter permease [K10561]
* EB233_31725: sugar ABC transporter ATP-binding protein [K10562; EC 7.5.2.-]
* EB233_28440: D-ribose ABC transporter substrate-binding protein [K17202]
* EB233_16405: D-ribose ABC transporter substrate-binding protein [K17202]
* EB233_28455: ABC transporter permease [K17203]
* EB233_16410: ABC transporter permease [K17203]
* EB233_28450: sugar ABC transporter ATP-binding protein [K17204]
* EB233_16415: sugar ABC transporter ATP-binding protein [K17204]
* EB233_13635: sugar ABC transporter substrate-binding protein [K17208]
* EB233_13645: ABC transporter permease [K17209]
* EB233_13640: sugar ABC transporter ATP-binding protein [K17210]
* EB233_02450: sugar ABC transporter substrate-binding protein [K17213]
* EB233_02455: ABC transporter permease [K17214]
* EB233_02460: sugar ABC transporter ATP-binding protein [K17215]
* EB233_08040: extracellular solute-binding protein [K05813]
* EB233_08045: sugar ABC transporter permease [K05814]
* EB233_08050: ABC transporter permease subunit [K05815]
* EB233_08055: sn-glycerol-3-phosphate import ATP-binding protein UgpC [K05816; EC 7.6.2.10]
* pstS (EB233_07225): phosphate ABC transporter substrate-binding protein PstS [K02040]
* pstC (EB233_07230): phosphate ABC transporter permease subunit PstC [K02037]
* pstA (EB233_07235): phosphate ABC transporter permease PstA [K02038]
* EB233_07240: phosphate ABC transporter ATP-binding protein [K02036; EC 7.3.2.1]
* EB233_32175: phosphate/phosphite/phosphonate ABC transporter substrate-binding protein [K02044]
* phnD (EB233_09010): phosphonate ABC transporter substrate-binding protein [K02044]
* phnE (EB233_09000): phosphonate ABC transporter, permease protein PhnE [K02042]
* phnE (EB233_09005): phosphonate ABC transporter, permease protein PhnE [K02042]
* phnC (EB233_09015): phosphonate ABC transporter ATP-binding protein [K02041; EC 7.3.2.2]
* EB233_02565: ABC transporter substrate-binding protein [K10018]
* EB233_03450: ABC transporter substrate-binding protein [K10018]
* EB233_02555: ABC transporter permease [K10019]
* EB233_03460: ABC transporter permease [K10019]
* EB233_02560: ABC transporter permease subunit [K10020]
* EB233_03455: ABC transporter permease subunit [K10020]
* EB233_02550: ATP-binding cassette domain-containing protein [K10021; EC 7.4.2.1]
* EB233_23225: amino acid ABC transporter substrate-binding protein [K09969]
* EB233_23220: amino acid ABC transporter permease [K09970]
* EB233_23215: amino acid ABC transporter permease [K09971]
* EB233_23210: amino acid ABC transporter ATP-binding protein [K09972; EC 7.4.2.1]
* EB233_06695: amino acid ABC transporter substrate-binding protein [K02424]
* EB233_06700: amino acid ABC transporter permease [K10009]
* EB233_06705: amino acid ABC transporter ATP-binding protein [K10010; EC 7.4.2.1]
* EB233_26310: amino acid ABC transporter substrate-binding protein [K01999]
* EB233_21310: ABC transporter substrate-binding protein [K01999]
* EB233_24195: branched-chain amino acid ABC transporter substrate-binding protein [K01999]
* EB233_26155: ABC transporter substrate-binding protein [K01999]
* EB233_26225: ABC transporter substrate-binding protein [K01999]
* EB233_01515: ABC transporter permease [K01999]
* EB233_03045: ABC transporter substrate-binding protein [K01999]
* EB233_06295: branched-chain amino acid ABC transporter substrate-binding protein [K01999]
* EB233_12250: branched-chain amino acid ABC transporter substrate-binding protein [K01999]
* EB233_26165: branched-chain amino acid ABC transporter permease [K01997]
* EB233_26240: branched-chain amino acid ABC transporter permease [K01997]
* EB233_26350: branched-chain amino acid ABC transporter permease [K01997]
* EB233_01525: branched-chain amino acid ABC transporter permease [K01997]
* EB233_01710: branched-chain amino acid ABC transporter permease [K01997]
* EB233_03050: branched-chain amino acid ABC transporter permease [K01997]
* EB233_06270: branched-chain amino acid ABC transporter permease LivH [K01997]
* EB233_26160: branched-chain amino acid ABC transporter permease [K01998]
* EB233_26245: branched-chain amino acid ABC transporter permease [K01998]
* EB233_01520: branched-chain amino acid ABC transporter permease [K01998]
* EB233_03055: branched-chain amino acid ABC transporter permease [K01998]
* livM (EB233_06275): high-affinity branched-chain amino acid ABC transporter permease LivM [K01998]
* EB233_26355: branched-chain amino acid ABC transporter permease [K01998]
* EB233_26150: ABC transporter ATP-binding protein [K01995]
* EB233_26230: ABC transporter ATP-binding protein [K01995]
* EB233_26340: ABC transporter ATP-binding protein [K01995]
* EB233_01530: ABC transporter ATP-binding protein [K01995]
* EB233_03060: ABC transporter ATP-binding protein [K01995]
* EB233_06280: ATP-binding cassette domain-containing protein [K01995]
* EB233_26235: ABC transporter ATP-binding protein [K01996]
* EB233_03065: ABC transporter ATP-binding protein [K01996]
* EB233_06285: ABC transporter ATP-binding protein [K01996]
* EB233_26345: ABC transporter ATP-binding protein [K01996]
* urtA (EB233_18905): urea ABC transporter substrate-binding protein [K11959]
* EB233_26420: ABC transporter substrate-binding protein [K11959]
* EB233_28405: ABC transporter substrate-binding protein [K11959]
* urtB (EB233_18910): urea ABC transporter permease subunit UrtB [K11960]
* urtB (EB233_26400): urea ABC transporter permease subunit UrtB [K11960]
* urtC (EB233_18915): urea ABC transporter permease subunit UrtC [K11961]
* EB233_26405: branched-chain amino acid ABC transporter permease [K11961]
* urtD (EB233_18920): urea ABC transporter ATP-binding protein UrtD [K11962]
* EB233_26410: ATP-binding cassette domain-containing protein [K11962]
* EB233_26415: ABC transporter ATP-binding protein [K11963]
* urtE (EB233_18925): urea ABC transporter ATP-binding subunit UrtE [K11963]
* EB233_24650: peptide ABC transporter substrate-binding protein [K15580]
* EB233_24645: ABC transporter permease subunit [K15581]
* EB233_24640: ABC transporter permease subunit [K15582]
* EB233_24635: ABC transporter ATP-binding protein [K10823, K15583]
* EB233_00595: peptide ABC transporter substrate-binding protein [K12368]
* EB233_00705: ABC transporter substrate-binding protein [K12368]
* EB233_00600: ABC transporter permease [K12369]
* EB233_00700: ABC transporter permease subunit [K12369]
* EB233_00695: ABC transporter permease subunit [K12370]
* EB233_00605: ABC transporter permease [K12370]
* EB233_00690: ABC transporter ATP-binding protein [K12371]
* EB233_00610: ABC transporter ATP-binding protein [K12371]
* EB233_00685: dipeptide ABC transporter ATP-binding protein [K12372]
* EB233_00615: ABC transporter ATP-binding protein [K12372]
* EB233_00330: ABC transporter substrate-binding protein [K13893]
* EB233_00335: ABC transporter substrate-binding protein [K13893]
* yejB (EB233_00340): microcin C ABC transporter permease YejB [K13894]
* EB233_00345: ABC transporter permease [K13895]
* EB233_00350: ABC transporter ATP-binding protein [K13896]
* EB233_31685: iron-siderophore ABC transporter substrate-binding protein [K23227]
* fhuB (EB233_31680): Fe(3+)-hydroxamate ABC transporter permease FhuB [K23228]
* EB233_05695: ATP-binding cassette domain-containing protein [K10829; EC 7.2.2.16]
* EB233_24880: biotin transporter BioY [K03523]
* EB233_25320: biotin transporter BioY [K03523]
* EB233_24830: ABC transporter permease [K09690]
* EB233_24825: ABC transporter ATP-binding protein [K09691; EC 7.5.2.14]
* EB233_29670: nodulation protein NodJ [K09694]
* nodI (EB233_29675): nodulation factor ABC transporter ATP-binding protein NodI [K09695]
* EB233_08530: ABC transporter permease [K09808]
* EB233_16915: lipoprotein-releasing ABC transporter permease subunit [K09808]
* EB233_04490: ABC transporter ATP-binding protein [K09810; EC 7.6.2.-]
* EB233_08535: ABC transporter ATP-binding protein [K09810; EC 7.6.2.-]
* EB233_16920: ABC transporter ATP-binding protein [K09810; EC 7.6.2.-]
* ccmD (EB233_05015): heme exporter protein CcmD [K02196]
* EB233_22550: heme ABC transporter permease [K02195]
* ccmB (EB233_05010): heme exporter protein CcmB [K02194]
* ccmA (EB233_05000): heme ABC exporter ATP-binding protein CcmA [K02193; EC 7.6.2.5]
* lptF (EB233_23675): LPS export ABC transporter permease LptF [K07091]
* lptG (EB233_23680): LPS export ABC transporter permease LptG [K11720]
* lptB (EB233_09440): LPS export ABC transporter ATP-binding protein [K06861; EC 7.5.2.5]
* EB233_07970: ABC transporter permease [K09811]
* ftsE (EB233_07975): cell division ATP-binding protein FtsE [K09812]
* EB233_00920: ABC transporter ATP-binding protein [K11085; EC 7.5.2.6]
* EB233_03845: ABC transporter ATP-binding protein [K11085; EC 7.5.2.6]
* EB233_26740: ABC transporter ATP-binding protein [K18889]
* EB233_26745: ABC transporter ATP-binding protein [K18890]
* EB233_27565: peptidase domain-containing ABC transporter [K11004]
* EB233_23870: ABC transporter ATP-binding protein/permease [K24821]
* EB233_11545: ABC transporter ATP-binding protein [K18893]
* EB233_11550: ABC transporter ATP-binding protein [K18893]
* EB233_28865: type I secretion system permease/ATPase [K12541]
* EB233_12035: type I secretion system permease/ATPase [K12536]
* EB233_31375: type I secretion system permease/ATPase [K12536]
* EB233_29720: peptidase domain-containing ABC transporter [K20344]
* EB233_19575: ATP-binding cassette domain-containing protein [K16012]
* EB233_19580: ABC transporter [K16013]
* EB233_03625: ABC transporter ATP-binding protein/permease [K02471]
* EB233_07875: ABC transporter ATP-binding protein/permease [K02471]
